# Citrobacter freundii E51

Carbohydrate-active enzymes of this genome, by CAZy family (locus or protein name [GenBank protein]).
Taxonomy ID: 546
Lineage: cellular organisms; Bacteria; Pseudomonadati; Pseudomonadota; Gammaproteobacteria; Enterobacterales; Enterobacteriaceae; Citrobacter; complex; Citrobacter freundii
Glycoside Hydrolases (GH) in 56 proteins; GlycosylTransferases (GT) in 48 proteins; Carbohydrate Esterases (CE) in 5 proteins; Carbohydrate-Binding Modules (CBM) in 8 proteins

GH1 (4): FR801_00220 [QFI25415.1]; FR801_05550 [QFI26397.1]; FR801_06845 [QFI26632.1]; FR801_04415 [QFI26187.1]
GH2 (2): FR801_03290 (EbgA) [QFI25980.1]; FR801_18975 [QFI28874.1]
GH3 (2): FR801_08650 (BglX) [QFI26964.1]; FR801_14800 (NagZ) [QFI28096.1]
GH4 (4): FR801_00070 [QFI25387.1]; FR801_22335 (MelA) [QFI29491.1]; FR801_25105 [QFI30363.1]; FR801_14110 [QFI27972.1]
GH5 (1): FR801_21845 [QFI29405.1]
GH13 (4): FR801_00885 (MalS) [QFI25532.1]; FR801_09745 (AmyA) [QFI27170.1]; FR801_11455 [QFI27484.1]; FR801_21660 (TreC) [QFI29369.1]
GH18 (1): FR801_14320 [QFI28010.1]
GH23 (4): FR801_06500 (MltF) [QFI26565.1]; FR801_04095 (MltC) [QFI26127.1]; FR801_20820 (SltY) [QFI29220.1]; FR801_10795 (EmtA) [QFI27364.1]
GH23+CBM50+CBM50 (1): FR801_19665 (MltD) [QFI29007.1]
GH24 (4): FR801_09980 [QFI27211.1]; FR801_01155 [QFI25582.1]; FR801_13835 [QFI27919.1]; FR801_16225 [QFI28363.1]
GH31 (2): FR801_20680 [QFI29193.1]; FR801_00390 (YicI) [QFI29883.1]
GH32 (2): FR801_10925 [QFI27387.1]; FR801_21445 [QFI29332.1]
GH37 (2): FR801_01170 (TreF) [QFI25584.1]; FR801_10840 [QFI27372.1]
GH43 (1): FR801_20210 [QFI29103.1]
GH63 (1): FR801_03270 [QFI25976.1]
GH65 (1): FR801_11490 [QFI27491.1]
GH73 (1): FR801_15175 (FlgJ) [QFI28167.1]
GH77 (1): FR801_01695 (MalQ) [QFI25683.1]
GH88 (1): FR801_03660 [QFI26050.1]
GH102 (1): FR801_05040 (MltA) [QFI26298.1]
GH103 (1): FR801_05625 (MltB) [QFI26410.1]
GH105 (1): FR801_10345 [QFI27279.1]
GH127 (1): FR801_00815 [QFI25519.1]
GH154 (1): FR801_03650 [QFI26048.1]
GH186 (2): FR801_15335 (MdoG) [QFI29995.1]; FR801_11850 [QFI27556.1]
GHnc (6): FR801_00120 [QFI25396.1]; FR801_00890 [QFI25533.1]; FR801_27335 (fragment) [QFI30649.1]; FR801_27090 [QFI30526.1]; FR801_24585 [QFI30068.1]; FR801_15090 (YceG) [QFI28150.1]
GT2 (11): FR801_05950 [QFI26469.1]; FR801_08045 (ArnC) [QFI26848.1]; FR801_09720 [QFI27165.1]; FR801_09130 [QFI27057.1]; FR801_04785 [QFI26252.1]; FR801_09040 (WcaE) [QFI27039.1]; FR801_00605 [QFI25484.1]; FR801_09020 (WcaA) [QFI27035.1]; FR801_00570 [QFI25478.1]; FR801_13700 [QFI27895.1]; FR801_15330 (MdoH) [QFI28195.1]
GT2+GT25 (1): FR801_19460 [QFI28968.1]
GT4 (7): FR801_09115 [QFI27054.1]; FR801_09095 (WcaL) [QFI27050.1]; FR801_09135 [QFI27058.1]; FR801_09065 (WcaI) [QFI27044.1]; FR801_00540 [QFI25472.1]; FR801_05955 [QFI26470.1]; FR801_05960 [QFI26471.1]
GT5 (1): FR801_01655 (GlgA) [QFI25675.1]
GT8 (3): FR801_00560 [QFI25476.1]; FR801_00555 [QFI25475.1]; FR801_00550 [QFI25474.1]
GT9 (3): FR801_00565 (RfaQ) [QFI25477.1]; FR801_00580 (RfaC) [QFI25479.1]; FR801_00585 (RfaF) [QFI25480.1]
GT19 (1): FR801_19810 (LpxB) [QFI29030.1]
GT20 (1): FR801_10250 (OtsA) [QFI27262.1]
GT26 (1): FR801_24060 (RffM) [QFI29803.1]
GT28 (1): FR801_20310 (MurG) [QFI29123.1]
GT30 (1): FR801_00535 [QFI25471.1]
GT35 (2): FR801_01690 (MalP) [QFI25682.1]; FR801_01660 [QFI25676.1]
GT51 (4): FR801_01795 (MrcA) [QFI25701.1]; FR801_06720 (PbpC) [QFI26608.1]; FR801_02640 (MtgA) [QFI25856.1]; FR801_19985 (MrcB) [QFI29063.1]
GT56 (1): FR801_24070 [QFI29805.1]
GT73 (1): FR801_14495 (WaaZ) [QFI28043.1]
GT83 (1): FR801_08030 (ArnT) [QFI26845.1]
GT119 (2): FR801_20315 (FtsW) [QFI29124.1]; FR801_17470 (MrdB) [QFI28587.1]
GT120 (1): FR801_24065 (WzyE) [QFI29804.1]
GT121 (1): FR801_00575 [QFI29886.1]
GT122 (1): FR801_09125 [QFI27056.1]
GTnc (2): FR801_09030 (WcaC) [QFI27037.1]; FR801_19470 [QFI28969.1]
CE4+GH153 (1): FR801_04780 (PgaB) [QFI26251.1]
CE8 (1): FR801_16790 [QFI28470.1]
CE9 (2): FR801_02995 (NagA) [QFI25923.1]; FR801_17300 (NagA) [QFI28560.1]
CE11 (1): FR801_20280 (LpxC) [QFI29117.1]
CBM34+GH13 (1): FR801_18675 (MalZ) [QFI28817.1]
CBM48+GH13 (2): FR801_01640 (GlgB) [QFI25672.1]; FR801_01645 (GlgX) [QFI25673.1]
CBM50 (4): FR801_05815 (LysM) [QFI26443.1]; FR801_05355 (NlpD) [QFI26360.1]; FR801_04485 [QFI26200.1]; FR801_10440 (MepM) [QFI27298.1]